Ligand: fbn-1
Organism: Caenorhabditis elegans

Receptors in cell-cell communication lists:
- let-4 (Leucine-rich repeat-containing protein let-4): listed by Armingol 2022; Cell adhesion; membrane-bound; Fibrilin to eLRR for epithelial integrity and excretory system (trans-mb prot); putative based on literature